AGORA2 Alistipes shahii ERR2221307: Pentose phosphate pathway
Organism: Alistipes shahii ERR2221307
14 reactions and 17 genes.

- ATP + 2-deoxy-D-ribose → 2-deoxy-D-ribose 5-phosphate(2-) + ADP + H+ in the cytosol. Deoxyribokinase (EC 2.7.1.15), encoded by ERR2221307.contigs.RAST.CDS.173 or ERR2221307.contigs.RAST.CDS.2453.
- 2-deoxy-D-ribose 5-phosphate(2-) ⇌ Acetaldehyde + Glyceraldehyde 3-phosphate in the cytosol. 2-Deoxy-D-ribose-5-phosphate acetaldehyde-lyase (EC 4.1.2.4), encoded by ERR2221307.contigs.RAST.CDS.2511.
- 2-Dehydro-3-deoxy-D-gluconate 6-phosphate ⇌ Glyceraldehyde 3-phosphate + Pyruvate in the cytosol. 2-dehydro-3-deoxy-D-gluconate-6-phosphate (EC 4.1.2.14), encoded by ERR2221307.contigs.RAST.CDS.2204 and ERR2221307.contigs.RAST.CDS.2204.
- Glyceraldehyde 3-phosphate + Sedoheptulose 7-phosphate ⇌ D-Erythrose 4-phosphate + D-Fructose 6-phosphate in the cytosol. Transaldolase (EC 2.2.1.2), encoded by ERR2221307.contigs.RAST.CDS.1 or ERR2221307.contigs.RAST.CDS.123 or ERR2221307.contigs.RAST.CDS.58 or ERR2221307.contigs.RAST.CDS.531.
- Sedoheptulose 1,7-bisphosphate ⇌ Dihydroxyacetone phosphate + D-Erythrose 4-phosphate in the cytosol. Sedoheptulose 1,7-bisphosphate D-glyceraldehyde-3-phosphate-lyase (EC 4.1.2.13), encoded by ERR2221307.contigs.RAST.CDS.2442 or ERR2221307.contigs.RAST.CDS.736.
- D-Erythrose 4-phosphate + D-xylulose 5-phosphate(2-) ⇌ D-Fructose 6-phosphate + Glyceraldehyde 3-phosphate in the cytosol. Transketolase (EC 2.2.1.1), encoded by ERR2221307.contigs.RAST.CDS.1190.
- alpha-D-Ribose 5-phosphate + D-xylulose 5-phosphate(2-) ⇌ Glyceraldehyde 3-phosphate + Sedoheptulose 7-phosphate in the cytosol. Transketolase (EC 2.2.1.1), encoded by ERR2221307.contigs.RAST.CDS.1190.
- ATP + Sedoheptulose 7-phosphate → ADP + H+ + Sedoheptulose 1,7-bisphosphate in the cytosol. ATPSedoheptulose 7-phosphate 1-phosphotransferase (EC 2.7.1.11), encoded by ERR2221307.contigs.RAST.CDS.172 or ERR2221307.contigs.RAST.CDS.2172.
- ATP + D-ribose → ADP + H+ + alpha-D-Ribose 5-phosphate in the cytosol. Ribokinase (EC 2.7.1.15), encoded by ERR2221307.contigs.RAST.CDS.2453 or ERR2221307.contigs.RAST.CDS.173.
- ATP + alpha-D-Ribose 5-phosphate ⇌ AMP + H+ + 5-Phospho-alpha-D-ribose 1-diphosphate in the cytosol. Phosphoribosylpyrophosphate Synthetase (EC 2.7.6.1), encoded by ERR2221307.contigs.RAST.CDS.2286.
- alpha-D-Ribose 5-phosphate ⇌ D-ribulose 5-phosphate(2-) in the cytosol. Ribose-5-Phosphate Isomerase (EC 5.3.1.6), encoded by ERR2221307.contigs.RAST.CDS.284.
- D-ribulose 5-phosphate(2-) ⇌ D-xylulose 5-phosphate(2-) in the cytosol. Ribulose 5-Phosphate 3-Epimerase (EC 5.1.3.1), encoded by ERR2221307.contigs.RAST.CDS.312.
- ATP + D-ribulose → ADP + H+ + D-ribulose 5-phosphate(2-) in the cytosol. D-Ribulokinase (EC 2.7.1.47), encoded by ERR2221307.contigs.RAST.CDS.1736.
- ATP + L-Ribulose → ADP + H+ + L-Ribulose 5-phosphate in the cytosol. L-ribulokinase (L-ribulose) (EC 2.7.1.16), encoded by ERR2221307.contigs.RAST.CDS.1736.